Phytohormone action > signalling peptides > NCRP (non-cysteine-rich-peptide) category > CIF-peptide activity > CIF-precursor polypeptide
Zostera marina, MapMan bin assignment (PLAZA 5.0)

Identifier: 11.10.1.4.2
Parent bin: Phytohormone action > signalling peptides > NCRP (non-cysteine-rich-peptide) category > CIF-peptide activity

Genes assigned to this bin (1):
- Zosma03g01560
